Organism: Candidatus Methylomirabilis limnetica. Proteins placed by automatic annotation (unreviewed entries).

Sub-pathway: GMP from XMP (L-Gln route)
Step 1 of 1: GMP synthase (glutamine-hydrolyzing) (EC 6.3.5.2). Genes: guaA (CLG94_11400, A0A2T4TVE6)
  XMP + L-glutamine + ATP + H2O = GMP + L-glutamate + AMP + diphosphate + 2 H(+) [RHEA:11680]

Pathway: GMP biosynthesis (purine metabolism) in Candidatus Methylomirabilis limnetica.
